# Lipid metabolism > lipid degradation > phospholipase activities > phospholipase A2 activities > phospholipase A2 (sPLA2)

Organism: Oropetium thomaeum
Source: MapMan bin assignment (PLAZA 5.0)

Genes assigned to this bin (3):
- Ot_Chr1_g26397
- Ot_Chr4_g08053
- Ot_Chr4_g00762

Identifier: 5.7.2.2.1
Parent bin: Lipid metabolism > lipid degradation > phospholipase activities > phospholipase A2 activities
